Urea degradation in Sinobacterium caligoides

Class: Nitrogen metabolism. Proteins placed by automatic annotation (unreviewed entries).

Sub-pathway: CO(2) and NH(3) from urea (urease route)
Step 1 of 1: urease (EC 3.5.1.5). Genes: ureC (EDC56_3479, A0A3N2DG14), ureA (EDC56_3481, A0A3N2DG17), ureB (EDC56_3480, A0A3N2DH90)
  urea + 2 H2O + H(+) = hydrogencarbonate + 2 NH4(+) [RHEA:20557]
